pyrimidine deoxyribonucleotide phosphorylation

Organism: Cucumis melo
Source: MuskmelonCyc enzyme list, placed on PMN pathways by enzyme name (computationally predicted pathway/genome database)

Steps:
1. ATP + dCMP => ADP + dCDP (EC 2.7.4.25, 2.7.4.14, 2.7.4.13; RXN-7913)
   enzyme: dCMP kinase, encoded by MELO3C022463.2, MELO3C006256.2
2. ATP + dCDP => ADP + dCTP (EC 2.7.4.6; DCDPKIN-RXN)
   no enzyme is linked to this step in the database
3. ATP + dTMP => ADP + dTDP (EC 2.7.4.12, 2.7.4.13, 2.7.4.9; DTMPKI-RXN)
   enzyme: dTMP kinase, encoded by MELO3C017855.2, MELO3C021247.2
4. ATP + dTDP => ADP + dTTP (EC 2.7.4.6; DTDPKIN-RXN)
   no enzyme is linked to this step in the database

Genes (4): MELO3C022463.2, MELO3C006256.2, MELO3C017855.2, MELO3C021247.2

Identifier: PWY-7197
Pathway class: Metabolic Clusters; Pyrimidine Nucleotide Salvage
Part of: superpathway of pyrimidine deoxyribonucleoside salvage
Evidence in the reference record: experimental

Summary (from the reference record of this pathway):
General Background Deoxyribonucleotides are synthesised de novo at the diphosphate level through reduction of the 2’-hydroxyl group of the corresponding ribonucleotides (see pyrimidine deoxyribonucleotides de novo biosynthesis I). This reduction is mediated by the key enzyme ribonucleoside-diphosphate reductase. The de novo synthesis of ribonucleotides is very expensive, and organisms have adapted to salvage potential precursors from their environment. Since nucleotides can not be imported into the cell due to the negative charge of the phosphate groups, salvage is limited to free bases and nucleosides. Salvage is very important for many types of organisms and cells. It has been shown that in quiescent or terminally differentiated mammalian cells, resting in the G0 phase, ribonucleotide reductase is not produced due to a block during transcription and the cells rely on salvage for deoxyribonucleotides for DNA repair [PMID 3044582, 1696835]. Similarly, the salvage pathway is the sole provider of deoxyribonucleotides to be used in DNA repair or mitochondrial DNA replication in G1 cells. Studies with the plant Arabidopsis thaliana showed that uracil salvage is necessary for early development [PMID 19563437] and that uridine salvage plays a crucial role in photoassimilate allocation and partioning [PMID 21828290]. The deoxyribonucleosides enter through the cell membrane by facilitated diffusion via a low affinity, high capacity, non-concentrative nucleoside carrier protein with a wide specificity, possessed by almost all animal cells [PMID 3048401]. The next step in the salvage pathway is the phosphorylation of the nucleosides to monophosphates. Once phosphorylation occurs, the nucleotides are trapped intracellularly due to their negative charge. About This Pathway As shown in the pathway pyrimidine deoxyribonucleosides salvage, the deoxyribonucleosides are imported into the cell and phosphorylated by deoxyribonucleoside kinases at the 5' position. The monophosphates are then phosphorylated further to form the triphosphates that are required for DNA synthesis, as described in this pathway. dTMP is phosphorylated to the diphosphate form by a specific dTMP kinase (EC 2.7.4.9), while dCMP is phosphorylated in eukaryotes by the bifunctional UMP/CMP kinase (EC 2.7.4.14) and in prokaryotes by a dedicated (d)CMP kinase (EC 2.7.4.25). Both diphosphates, dUDP and dCDP, are phosphorylated to the triphosphate forms by the broad-substrate range nucleoside-diphosphate kinase (EC 2.7.4.6).
